Organism: Ananas comosus
Source: MapMan bin assignment (PLAZA 5.0)

CERK1-LYK5 chitin receptor complex (2):
- Aco016201
- Aco004658

Chitin receptor protein kinase (2):
- Aco013045
- LOC109707602 (chitin elicitor-binding protein-like)

Protein kinase (5):
LOC109724221, LOC109726516, LOC109708960, LOC109710403, LOC109720460

MapMan bin: External stimuli response > pathogen > pattern-triggered immunity (PTI) network > fungal elicitor response
Identifier: 26.9.1.2
Parent bin: External stimuli response > pathogen > pattern-triggered immunity (PTI) network
Child terms with annotated genes: External stimuli response > pathogen > pattern-triggered immunity (PTI) network > fungal elicitor response > CERK1-LYK5 chitin receptor complex (2); External stimuli response > pathogen > pattern-triggered immunity (PTI) network > fungal elicitor response > chitin receptor protein kinase (CEBiP) (2); External stimuli response > pathogen > pattern-triggered immunity (PTI) network > fungal elicitor response > protein kinase (PBL27/RLCK185) (5)
